# Carbohydrate metabolism > plastidial glycolysis > fructose-1,6-bisphosphate aldolase

Organism: Arabidopsis thaliana
Source: MapMan bin assignment (MapMan store resource 532)

Genes assigned to this bin (3):
- FBA2 (fructose-bisphosphate aldolase 2)
- FBA1 (fructose-bisphosphate aldolase 1)
- PDE345 (Aldolase superfamily protein)

Identifier: 3.12.2
Parent bin: Carbohydrate metabolism > plastidial glycolysis
